Organism: Sporolactobacillus inulinus CASD. Proteins placed by automatic annotation (unreviewed entries).

Sub-pathway: AMP from IMP
Step 1 of 2: adenylosuccinate synthase (EC 6.3.4.4). Genes: purA (SINU_08345, A0A0U1QNP7)
  IMP + L-aspartate + GTP = N(6)-(1,2-dicarboxyethyl)-AMP + GDP + phosphate + 2 H(+) [RHEA:15753]
Step 2 of 2: adenylosuccinate lyase (EC 4.3.2.2). Genes: SINU_10235 (A0A0U1QMJ4)
  N(6)-(1,2-dicarboxyethyl)-AMP = fumarate + AMP [RHEA:16853]
  (2S)-2-[5-amino-1-(5-phospho-beta-D-ribosyl)imidazole-4-carboxamido]succinate = 5-amino-1-(5-phospho-beta-D-ribosyl)imidazole-4-carboxamide + fumarate [RHEA:23920]

Pathway: AMP biosynthesis via de novo pathway (purine metabolism) in Sporolactobacillus inulinus CASD.
